# Mannose type O-glycan biosynthesis - Scyliorhinus torazame (cloudy catshark)
KEGG pathway stoz00515
Organism: Scyliorhinus torazame (cloudy catshark) (Eukaryotes > Animals > other Vertebrates > Cartilaginous fishes)
Derived from the reference map by orthology, which does not show that the pathway is active here.
Only part of this genome's gene assignments is listed here.
Class: Metabolism > Glycan biosynthesis and metabolism

## Reactions
* (Man)1 (Ser/Thr)1 => (GlcNAc)1 (Man)1 (Ser/Thr)1. UDP-N-acetyl-D-glucosamine + G13027 <=> UDP + G13087 (R11407, EC 2.4.1.312). Catalysed by protein O-mannose beta-1,4-N-acetylglucosaminyltransferase: pomgnt2 (140385088).
* (GalNAc)1 (GlcA)1 (GlcNAc)1 (Man)1 (Rib-ol)2 (Xyl)1 (P)3 (Ser/Thr)1 => (GalNAc)1 (GlcA)1 (GlcNAc)1 (Man)1 (Rib-ol)2 (Xyl)2 (P)3 (Ser/Thr)1. G13096 + UDP-D-xylose <=> G13097 + UDP (R12297, EC 2.4.2.-). Catalysed by glycosyltransferase-like protein LARGE: large1 (140396122).
* (GalNAc)1 (GlcA)1 (GlcNAc)1 (Man)1 (Rib-ol)2 (Xyl)2 (P)3 (Ser/Thr)1 => (GalNAc)1 (GlcA)2 (GlcNAc)1 (Man)1 (Rib-ol)2 (Xyl)2 (P)3 (Ser/Thr)1. G13097 + UDP-D-glucuronate <=> G13098 + UDP (R12298, EC 2.4.1.-). Catalysed by glycosyltransferase-like protein LARGE: large1.
* (Man)1 (Ser/Thr)1 => (GlcNAc)1 (Man)1 (Ser/Thr)1. UDP-N-acetyl-D-glucosamine + G13027 <=> UDP + G13026 (R07619, EC 2.4.1.-). Catalysed by beta-1,2-N-acetylglucosaminyltransferase: pomgnt1 (140426282).
